EMBL GEMs Hymenobacter psychrotolerans DSM 18569: Folate Metabolism
Organism: Hymenobacter psychrotolerans DSM 18569
10 reactions and 9 genes.
The model file names no subsystems; reactions are grouped by the subsystem or pathway that their identifiers have in BiGG, VMH, KEGG or MetaCyc, so a group may be only a fragment of its pathway.

reaction | equation | compartment | EC | gene rule | PMID
Glycolaldehyde dehydrogenase | Glycolaldehyde + H2O + NAD+ => Glycolate + 2 H+ + NADH | cytosol | 1.2.1.21 | WP_073286938.1 or WP_073287702.1 | -
2-amino-4-hydroxy-6-hydroxymethyldihydropteridine diphosphokinase | ATP + 2 Amino 4 hydroxy 6 hydroxymethyl 7 8 dihydropteridine => AMP + H+ + 2 Amino 4 hydroxy 6 hydroxymethyl 7 8 dihydropteridine diphosphate | cytosol | - | WP_073283100.1 | -
Dihydropteroate synthase | 4-Aminobenzoate + 2 Amino 4 hydroxy 6 hydroxymethyl 7 8 dihydropteridine diphosphate => Dihydropteroate + Diphosphate | cytosol | 2.5.1.15 | WP_084549049.1 | -
Methylenetetrahydrofolate dehydrogenase (NADP) | 5,10-Methylenetetrahydrofolate + NADP+ <=> 5,10-Methenyltetrahydrofolate + NADPH | cytosol | 1.5.1.5 | WP_073281565.1 | -
Methenyltetrahydrofolate cyclohydrolase | H2O + 5,10-Methenyltetrahydrofolate <=> 10-Formyltetrahydrofolate + H+ | cytosol | 3.5.4.9 | WP_073281565.1 | -
Tetrahydrofolate aminomethyltransferase | H2O + 5,10-Methenyltetrahydrofolate => 5-Formyltetrahydrofolate + H+ | cytosol | 2.1.2.10 | WP_073281109.1 | -
Aminomethyltransferase | 5-Formyltetrahydrofolate + H+ => H2O + 5,10-Methenyltetrahydrofolate | cytosol | 2.1.2.10 | WP_073285854.1 | -
5 10 methylenetetrahydrofolatereductase  NADPH | 2 H+ + 5,10-Methylenetetrahydrofolate + NADPH => 5-Methyltetrahydrofolate + NADP+ | cytosol | 1.5.1.20 | WP_073287248.1 | -
Dihydrofolate reductase | 7,8-Dihydrofolate + NADP+ <=> NADPH + Folate | cytosol | - | WP_073284026.1 | -
Folate reductase | NADPH + Folate => 7,8-Dihydrofolate + NADP+ | cytosol | 1.5.1.3 | WP_073284026.1 | -